Ribosome-associated quality control

Organism: Canis familiaris
Source: Reactome R-CFA-9948299; GO: rescue of stalled cytosolic ribosome (GO:0072344)

Inferred computationally, by protein orthology, from the curated human pathway; names of forms and residue numbers follow that pathway's proteins.

Parent pathway: Translation
Sub-pathways:
- ZNF598 and the Ribosome-associated Quality Trigger (RQT) complex dissociate a ribosome stalled on a no-go mRNA
- PELO:HBS1L and ABCE1 dissociate a ribosome on a non-stop mRNA
- Ribosome Quality Control (RQC) complex extracts and degrades nascent peptide

Evidence (PubMed): 23685075, 24581494, 20835226, 21448132, 25554787, 28223409, 32011234, 38366554, 23667253, 36660423, 31011209, 32744497, 30293783, 28525741, 22503425, 36804914, 35452614, 30609991, 26943317, 31981475, 30675527, 28132843, 23479637, 36801861, 28685749, 28751611, 32099016, 36302773, 40169231, 37120596, 36627279, 23031510, 31836717, 23358411, 23178123, 32726578, 29632312, 28718767, 38949989, 32657267, 25578875, 36825201, 32569528, 36736315, 32579943, 28298488, 22358840, 28715909, 33909987, 20947765, 37676773, 39661518, 28757607, 30244831, 33406423, 31189955, 28065601, 34590243, 25132172, 25349383, 10811609

Genes (sub-pathways included) (152): A0A8I3MME4, A0A8I3MYT3, A0A8I3N0Y6, A0A8I3N5A6, A0A8I3N6Y5, A0A8I3NM91, A0A8I3NUE4, A0A8I3P446, A0A8I3P6M7, A0A8I3PC62, A0A8I3PEN2, A0A8I3PFZ3, A0A8I3PIQ0, A0A8I3PJW0, A0A8I3PTD7, A0A8I3PTV2, A0A8I3Q2V8, A0A8I3Q4U6, A0A8I3RZN9, A0A8I3RZY1, A0A8I3S6U7, ABCE1, ADRM1, ASCC2, ASCC3, CUL2, ELOB, ELOC, HBS1L, KLHDC10, LOC100686569, LOC100687687, LOC100855538, LOC100856611, LOC100856765, LOC102154781, LOC102155800, LOC102157323, LOC106558335, LOC106558887, LOC106559080, LOC106559461, LOC119865194, LOC119868317, LOC119870509, LOC119873878, LOC119876172, LOC119876347, LOC119876769, LOC119877482, LOC119877541, LOC608703, LOC608750, LOC610388, LTN1, NEMF, PSMA1, PSMA2, PSMA3, PSMA4, PSMA5, PSMA7, PSMB1, PSMB2, PSMB3, PSMB5, PSMB6, PSMB7, PSMC1, PSMC2, PSMC3, PSMC4, PSMC5, PSMC6, PSMD1, PSMD11, PSMD12, PSMD13, PSMD2, PSMD3, PSMD6, PSMD7, PSMD8, RBX1, RCHY1, RPL10, RPL10A, RPL10L, RPL12, RPL13, RPL13A, RPL14, RPL15, RPL18, RPL18A, RPL19, RPL22, RPL22L1, RPL23, RPL24, RPL27, RPL28, RPL3, RPL30, RPL32, RPL34, RPL35, RPL35A, RPL36, RPL36AL, RPL38, RPL3L, RPL6, RPL7, RPL7A, RPL8, RPL9, RPLP0, RPLP1, RPLP2, RPS10, RPS11, RPS12, RPS13, RPS14, RPS15, RPS16, RPS18, RPS19, RPS2, RPS23, RPS25, RPS26, RPS27A, RPS28, RPS29, RPS3, RPS3A, RPS4X, RPS5, RPS6, RPS7, RPS8, RPS9, RPSA, Rpl36a, TCF25, TRIP4, UBA52, UBE2D2, UBE2D3, ZNF598